Glutathione metabolism in Enterospora canceri

Class: Sulfur metabolism. Proteins placed by automatic annotation (unreviewed entries).

Member: glutathione gamma-glutamate hydrolase (EC 3.4.19.13); gamma-glutamyltransferase (EC 2.3.2.2). Genes: GGT1 (ECANGB1_308, A0A1Y1S872)
  glutathione + H2O = L-cysteinylglycine + L-glutamate [RHEA:28807]
  an N-terminal (5-L-glutamyl)-[peptide] + an alpha-amino acid = 5-L-glutamyl amino acid + an N-terminal L-alpha-aminoacyl-[peptide] [RHEA:23904]
  an S-substituted glutathione + H2O = an S-substituted L-cysteinylglycine + L-glutamate [RHEA:59468]
